A KEGG organism pathway
Organism: Brucepastera parasyntrophica (Prokaryotes > Bacteria > Spirochaetota > Brucepastera)
The steps and any description are KEGG's general ones. This genome's genes are matched to them by orthology.

[Reaction sequence 1]
Step 1: L-Serine => O-Acetyl-L-serine. L-Serine + Acetyl-CoA <=> O-Acetyl-L-serine + CoA (R00586, EC 2.3.1.30). Catalysed by serine O-acetyltransferase: K7I13_12450.
Step 2: O-Acetyl-L-serine + Hydrogen sulfide => L-Cysteine. O-Acetyl-L-serine + Hydrogen sulfide <=> L-Cysteine + Acetate (R00897, EC 2.5.1.47). Catalysed by cysteine synthase: cysK (K7I13_10400).

[Further reactions]
3'-Phosphoadenylyl sulfate => Adenylyl sulfate. 3'-Phosphoadenylyl sulfate + H2O <=> Adenylyl sulfate + Orthophosphate (R00508, EC 3.1.3.7). Catalysed by bifunctional oligoribonuclease and PAP phosphatase NrnA: K7I13_15150.
L-Homoserine => O-Succinyl-L-homoserine. Succinyl-CoA + L-Homoserine <=> CoA + O-Succinyl-L-homoserine (R01777, EC 2.3.1.46). Catalysed by homoserine O-succinyltransferase/O-acetyltransferase: metA (K7I13_06740).

The pathway described above: Sulfur metabolism - Brucepastera parasyntrophica
KEGG pathway bpaa00920
Class: Metabolism > Energy metabolism

[Modules complete in this genome]
Cysteine biosynthesis, serine => cysteine (M00021)
